Spermidine biosynthesis in Pseudoalteromonas piscicida

Class: Amine and polyamine biosynthesis. Proteins placed by automatic annotation (unreviewed entries).

Sub-pathway: spermidine from putrescine
Step 1 of 1: spermidine synthase (EC 2.5.1.16). Genes: speE (CEX98_19860, A0A2A5JKU0), speE (CEX98_09715, A0A2A5JR87)
  S-adenosyl 3-(methylsulfanyl)propylamine + putrescine = S-methyl-5'-thioadenosine + spermidine + H(+) [RHEA:12721]
